# Ubiquinone and other terpenoid-quinone biosynthesis - Clostridium isatidis
KEGG pathway cia00130
Organism: Clostridium isatidis (Prokaryotes > Bacteria > Clostridia > Clostridium)
The steps and any description are KEGG's general ones. This genome's genes are matched to them by orthology.
Class: Metabolism > Metabolism of cofactors and vitamins

Ubiquinone (UQ), also called coenzyme Q, and plastoquinone (PQ) are electron carriers in oxidative phosphorylation and photosynthesis, respectively. The quinoid nucleus of ubiquinone is derived from the shikimate pathway; 4-hydroxybenzoate is directly formed from chorismate in bacteria, while it can be formed from either chorismate or tyrosine in yeast. The following biosynthesis of terpenoid moiety involves reactions of prenylation, decarboxylation, and three hydroxylations alternating with three methylations. The order of these reactions are somewhat different between bacteria and yeast. Phylloquinone (vitamin K1), menaquinone (vitamin K2), and tocopherol (vitamin E) are fat-soluble vitamins. Phylloquinone is a compound present in all photosynthetic plants serving as a cofactor for photosystem I-mediated electron transport. Menaquinone is an obligatory component of the electron-transfer pathway in bacteria.

## Reactions
* 4-Hydroxybenzoate + all-trans-Polyprenyl diphosphate => 4-Hydroxy-3-polyprenylbenzoate. all-trans-Polyprenyl diphosphate + 4-Hydroxybenzoate <=> 4-Hydroxy-3-polyprenylbenzoate + Diphosphate (R05000, EC 2.5.1.39). Catalysed by 4-hydroxybenzoate polyprenyltransferase: BEN51_10475.
* 4-Hydroxy-3-polyprenylbenzoate => 2-Polyprenylphenol. 2-Polyprenylphenol + CO2 <=> 4-Hydroxy-3-polyprenylbenzoate (R04985, EC 4.1.1.98). Catalysed by 4-hydroxy-3-polyprenylbenzoate decarboxylase: BEN51_10480; flavin prenyltransferase: BEN51_10470.
